Alanine, aspartate and glutamate metabolism in unclassified Acidaminococcaceae (metagenomic species pangenome msp_0869)
Subsystem of Gut microbiome atlas model msp_0869, a genome-scale metabolic model of unclassified Acidaminococcaceae (metagenomic species pangenome msp_0869). It holds 15 reactions.
The model file names no subsystems; reactions are grouped by the subsystem or pathway that their identifiers have in BiGG, VMH, KEGG or MetaCyc, so a group may be only a fragment of its pathway.

1. 2-Oxoglutaramate amidohydrolase (rxn00200), EC 3.5.1.3
   H2O + 2-Oxoglutaramate → NH3 + 2-Oxoglutarate  (cytosol)

2. L-Glutamate:NADP+ oxidoreductase (transaminating) (rxn00085), EC 1.4.1.13
   NADPH + 2-Oxoglutarate + L-Glutamine + H+ → NADP + 2 L-Glutamate  (cytosol)

3. L-Glutamate:ammonia ligase (ADP-forming) (rxn00187), EC 6.3.1.2
   ATP + NH3 + L-Glutamate → ADP + Phosphate + L-Glutamine + H+  (cytosol)

4. L-Glutamine amidohydrolase (rxn00189), EC 3.5.1.2, 3.5.1.38, 6.3.5.5
   H2O + L-Glutamine → NH3 + L-Glutamate  (cytosol)

5. L-Aspartate:2-oxoglutarate aminotransferase (rxn00260), EC 2.6.1.1
   2-Oxoglutarate + L-Aspartate ⇌ L-Glutamate + Oxaloacetate  (cytosol)

6. 4-Aminobutanoate:2-oxoglutarate aminotransferase (rxn01204), EC 2.6.1.19
   2-Oxoglutarate + GABA ⇌ L-Glutamate + 4-Oxobutanoate  (cytosol)

7. L-aspartate:L-glutamine amido-ligase (AMP-forming) (rxn00416), EC 6.3.5.4
   H2O + ATP + L-Aspartate + L-Glutamine → PPi + AMP + L-Glutamate + L-Asparagine  (cytosol)

8. L-Asparagine amidohydrolase (rxn00342), EC 3.5.1.1, 3.5.1.38
   H2O + L-Asparagine → NH3 + L-Aspartate  (cytosol)

9. L-Citrulline:L-aspartate ligase (AMP-forming) (rxn01434), EC 6.3.4.5
   ATP + L-Aspartate + Citrulline ⇌ PPi + AMP + L-Argininosuccinate  (cytosol)

10. N-(L-Argininosuccinate) arginie-lyase (rxn00802), EC 4.3.2.1
   L-Argininosuccinate → L-Arginine + Fumarate  (cytosol)

11. L-Glutamine:D-fructose-6-phosphate aminotransferase (hexose (rxn00555), EC 2.6.1.16
   L-Glutamine + D-fructose-6-phosphate → L-Glutamate + D-Glucosamine phosphate  (cytosol)

12. L-Glutamate:NAD+ oxidoreductase (deaminating) (rxn00182), EC 1.4.1.2, 1.4.1.3, 1.4.1.4
   NADH + NH3 + 2-Oxoglutarate + H+ → H2O + NAD + L-Glutamate  (cytosol)

13. L-Glutamate:NADP+ oxidoreductase (deaminating) (rxn00184), EC 1.4.1.3, 1.4.1.4
   NADPH + NH3 + 2-Oxoglutarate + H+ → H2O + NADP + L-Glutamate  (cytosol)

14. 2-Oxosuccinamate amidohydrolase (rxn00254), EC 3.5.1.3
   H2O + 2-Oxosuccinamate → NH3 + Oxaloacetate  (cytosol)

15. L-Alanine:NAD+ oxidoreductase (deaminating) (rxn00278), EC 1.4.1.1
   NADH + NH3 + Pyruvate + H+ → H2O + NAD + L-Alanine  (cytosol)